# Lipoic acid metabolism - Methylomarinovum tepidoasis
KEGG pathway meiy00785
Organism: Methylomarinovum tepidoasis (Prokaryotes > Bacteria > other Gammaproteobacteria > Methylomarinovum)
The steps and any description are KEGG's general ones. This genome's genes are matched to them by orthology.
Only part of this genome's gene assignments is listed here.
Class: Metabolism > Metabolism of cofactors and vitamins

Pyruvate oxidation, pyruvate => acetyl-CoA (module M00307, complete in this genome)
(1) Pyruvate + Thiamin diphosphate => 2-(alpha-Hydroxyethyl)thiamine diphosphate. Pyruvate + Thiamin diphosphate <=> 2-(alpha-Hydroxyethyl)thiamine diphosphate + CO2 (R00014, EC 1.2.4.1). Catalysed by pyruvate dehydrogenase E1 component subunit alpha: MIN45_P2060; pyruvate dehydrogenase E1 component subunit beta: MIN45_P2061; pyruvate dehydrogenase E1 component: MIN45_P1452.
(2) 2-(alpha-Hydroxyethyl)thiamine diphosphate + Enzyme N6-(lipoyl)lysine <=> [Dihydrolipoyllysine-residue acetyltransferase] S-acetyldihydrolipoyllysine + Thiamin diphosphate (R03270, EC 1.2.4.1). Catalysed by pyruvate dehydrogenase E1 component subunit alpha: MIN45_P2060; pyruvate dehydrogenase E1 component subunit beta: MIN45_P2061; pyruvate dehydrogenase E1 component: MIN45_P1452.
(3) [Dihydrolipoyllysine-residue acetyltransferase] S-acetyldihydrolipoyllysine => Acetyl-CoA + Enzyme N6-(dihydrolipoyl)lysine. Acetyl-CoA + Enzyme N6-(dihydrolipoyl)lysine <=> CoA + [Dihydrolipoyllysine-residue acetyltransferase] S-acetyldihydrolipoyllysine (R02569, EC 2.3.1.12). Catalysed by pyruvate dehydrogenase E2 component (dihydrolipoyllysine-residue acetyltransferase): MIN45_P1453, MIN45_P2062.
* Alternative to steps 1-3: Pyruvate => Acetyl-CoA. Pyruvate + CoA + NAD+ <=> Acetyl-CoA + CO2 + NADH + H+ (R00209, EC 1.2.1.104). Catalysed by pyruvate dehydrogenase E1 component subunit alpha: MIN45_P2060; pyruvate dehydrogenase E1 component subunit beta: MIN45_P2061; pyruvate dehydrogenase E1 component: MIN45_P1452; dihydrolipoyl dehydrogenase: MIN45_P1454; pyruvate dehydrogenase E2 component (dihydrolipoyllysine-residue acetyltransferase): MIN45_P1453, MIN45_P2062.
(4) Enzyme N6-(dihydrolipoyl)lysine <=> Enzyme N6-(lipoyl)lysine. Enzyme N6-(dihydrolipoyl)lysine + NAD+ <=> Enzyme N6-(lipoyl)lysine + NADH + H+ (R07618, EC 1.8.1.4). Catalysed by dihydrolipoyl dehydrogenase: MIN45_P1454.

Lipoic acid biosynthesis, plants and bacteria, octanoyl-ACP => dihydrolipoyl-E2/H (module M00881, complete in this genome)
(1) Octanoyl-[acp] => [Lipoyl-carrier protein E2]-N6-octanoyl-L-lysine. Octanoyl-[acp] + Lipoyl-carrier protein E2 <=> [Lipoyl-carrier protein E2]-N6-octanoyl-L-lysine + Acyl-carrier protein (R12427, EC 2.3.1.181). Catalysed by lipoyl(octanoyl) transferase: MIN45_P0443.
(2) [Lipoyl-carrier protein E2]-N6-octanoyl-L-lysine => Enzyme N6-(dihydrolipoyl)lysine. [Lipoyl-carrier protein E2]-N6-octanoyl-L-lysine + [Fe-S] cluster scaffold protein carrying a [4Fe-4S]2+ cluster + 2 S-Adenosyl-L-methionine + 2 Reduced [2Fe-2S] ferredoxin + 8 H+ <=> Enzyme N6-(dihydrolipoyl)lysine + [Fe-S] cluster scaffold protein + 2 Hydrogen sulfide + 4 Fe2+ + 2 L-Methionine + 2 5'-Deoxyadenosine + 2 Oxidized [2Fe-2S] ferredoxin (R12423, EC 2.8.1.8). Catalysed by lipoyl synthase: MIN45_P0444.
(3) From the substrate of step 1: Octanoyl-[acp] => [Glycine cleavage system H]-N6-octanoyl-L-lysine. Octanoyl-[acp] + Glycine cleavage system H <=> [Glycine cleavage system H]-N6-octanoyl-L-lysine + Acyl-carrier protein (R12428, EC 2.3.1.181). Catalysed by lipoyl(octanoyl) transferase: MIN45_P0443.
(4) [Glycine cleavage system H]-N6-octanoyl-L-lysine => Dihydrolipoylprotein. [Glycine cleavage system H]-N6-octanoyl-L-lysine + [Fe-S] cluster scaffold protein carrying a [4Fe-4S]2+ cluster + 2 S-Adenosyl-L-methionine + 2 Reduced [2Fe-2S] ferredoxin + 8 H+ <=> Dihydrolipoylprotein + [Fe-S] cluster scaffold protein + 2 Hydrogen sulfide + 4 Fe2+ + 2 L-Methionine + 2 5'-Deoxyadenosine + 2 Oxidized [2Fe-2S] ferredoxin (R12424, EC 2.8.1.8). Catalysed by lipoyl synthase: MIN45_P0444.

Further reactions
* Dihydrolipoylprotein <=> Lipoylprotein. Dihydrolipoylprotein + NAD+ <=> Lipoylprotein + NADH + H+ (R03815, EC 1.8.1.4). Catalysed by dihydrolipoyl dehydrogenase: MIN45_P1454.
* 2-Oxoglutarate + Thiamin diphosphate => 3-Carboxy-1-hydroxypropyl-ThPP. 2-Oxoglutarate + Thiamin diphosphate <=> 3-Carboxy-1-hydroxypropyl-ThPP + CO2 (R00621, EC 1.2.4.2). Catalysed by 2-oxoglutarate dehydrogenase E1 component: MIN45_P1296.
* 3-Carboxy-1-hydroxypropyl-ThPP + Enzyme N6-(lipoyl)lysine <=> [Dihydrolipoyllysine-residue succinyltransferase] S-succinyldihydrolipoyllysine + Thiamin diphosphate (R03316, EC 1.2.4.2). Catalysed by 2-oxoglutarate dehydrogenase E1 component: MIN45_P1296.
* [Dihydrolipoyllysine-residue succinyltransferase] S-glutaryldihydrolipoyllysine => Enzyme N6-(dihydrolipoyl)lysine + Glutaryl-CoA. Glutaryl-CoA + Enzyme N6-(dihydrolipoyl)lysine <=> CoA + [Dihydrolipoyllysine-residue succinyltransferase] S-glutaryldihydrolipoyllysine (R02571, EC 2.3.1.61). Catalysed by 2-oxoglutarate dehydrogenase E2 component (dihydrolipoamide succinyltransferase): MIN45_P1295.
* [Dihydrolipoyllysine-residue succinyltransferase] S-succinyldihydrolipoyllysine => Succinyl-CoA + Enzyme N6-(dihydrolipoyl)lysine. Succinyl-CoA + Enzyme N6-(dihydrolipoyl)lysine <=> CoA + [Dihydrolipoyllysine-residue succinyltransferase] S-succinyldihydrolipoyllysine (R02570, EC 2.3.1.61). Catalysed by 2-oxoglutarate dehydrogenase E2 component (dihydrolipoamide succinyltransferase): MIN45_P1295.

Modules complete in this genome
* Pyruvate oxidation, pyruvate => acetyl-CoA (M00307)
* Lipoic acid biosynthesis, plants and bacteria, octanoyl-ACP => dihydrolipoyl-E2/H (M00881)
